EMBL GEMs Mesoflavibacter zeaxanthinifaciens S86: Threonine and Lysine Metabolism
Organism: Mesoflavibacter zeaxanthinifaciens S86
12 reactions and 16 genes.
The model file names no subsystems; reactions are grouped by the subsystem or pathway that their identifiers have in BiGG, VMH, KEGG or MetaCyc, so a group may be only a fragment of its pathway.

1. Aspartate kinase (ASPK), EC 2.7.2.4
   L-Aspartate + ATP <=> 4-Phospho-L-aspartate + ADP  (cytosol)
   Genes: WP_010519461.1 or WP_010519698.1

2. Aspartate-semialdehyde dehydrogenase (ASAD), EC 1.2.1.11
   L-Aspartate 4-semialdehyde + Nicotinamide adenine dinucleotide phosphate + Phosphate <=> 4-Phospho-L-aspartate + H+ + Nicotinamide adenine dinucleotide phosphate - reduced  (cytosol)
   Genes: WP_010519543.1

3. L-allo-threonine dehydrogenase (ATHRDHr), EC 1.1.1.381
   L-Allo-threonine + Nicotinamide adenine dinucleotide phosphate <=> L-2-Amino-3-oxobutanoate + H+ + Nicotinamide adenine dinucleotide phosphate - reduced  (cytosol)
   Genes: WP_029511577.1

4. Homoserine dehydrogenase (NADPH) (HSDy), EC 1.1.1.3
   L-Homoserine + Nicotinamide adenine dinucleotide phosphate <=> L-Aspartate 4-semialdehyde + H+ + Nicotinamide adenine dinucleotide phosphate - reduced  (cytosol)
   Genes: WP_010519698.1

5. Dihydrodipicolinate synthase (DHDPS)
   L-Aspartate 4-semialdehyde + Pyruvate => 2,3-Dihydrodipicolinate + H+ + 2 H2O  (cytosol)
   Genes: WP_010517001.1 or WP_010518015.1

6. Dihydrodipicolinate reductase (NADPH) (DHDPRy), EC 1.3.1.26
   2,3-Dihydrodipicolinate + H+ + Nicotinamide adenine dinucleotide phosphate - reduced => Nicotinamide adenine dinucleotide phosphate + 2,3,4,5-Tetrahydrodipicolinate  (cytosol)
   Genes: WP_010518782.1 or WP_010520154.1

7. Tetrahydrodipicolinate succinylase (THDPS), EC 2.3.1.117
   H2O + Succinyl-CoA + 2,3,4,5-Tetrahydrodipicolinate => Coenzyme A + N-Succinyl-2-L-amino-6-oxoheptanedioate  (cytosol)
   Genes: WP_010517358.1 or WP_010520043.1

8. Succinyldiaminopimelate transaminase (SDPTA), EC 2.6.1.17
   2-Oxoglutarate + N-Succinyl-LL-2,6-diaminoheptanedioate <=> L-Glutamate + N-Succinyl-2-L-amino-6-oxoheptanedioate  (cytosol)
   Genes: WP_010519104.1

9. Succinyl-diaminopimelate desuccinylase (SDPDS), EC 3.5.1.18
   H2O + N-Succinyl-LL-2,6-diaminoheptanedioate => LL-2,6-Diaminoheptanedioate + Succinate  (cytosol)
   Genes: WP_010518195.1 or WP_010519278.1

10. Diaminopimelate epimerase (DAPE), EC 5.1.1.7
   LL-2,6-Diaminoheptanedioate <=> Meso-2,6-Diaminoheptanedioate  (cytosol)
   Genes: WP_010517988.1

11. Diaminopimelate decarboxylase (DAPDC), EC 4.1.1.20
   Meso-2,6-Diaminoheptanedioate + H+ => CO2 + L-Lysine  (cytosol)
   Genes: WP_010517576.1

12. Threonine synthase (THRS), EC 4.2.3.1
   H2O + O-Phospho-L-homoserine => Phosphate + L-Threonine  (cytosol)
   Genes: WP_010519700.1